Organism: Methylobacterium nodulans ORS 2060. Proteins placed by automatic annotation (unreviewed entries).

Member: glycine hydroxymethyltransferase (EC 2.1.2.1). Genes: glyA (Mnod_5869, B8ISP8)
  (6R)-5,10-methylene-5,6,7,8-tetrahydrofolate + glycine + H2O = (6S)-5,6,7,8-tetrahydrofolate + L-serine [RHEA:15481]
Member: glycine hydroxymethyltransferase (EC 2.1.2.1); D-alanine 2-hydroxymethyltransferase (EC 2.1.2.7). Genes: glyA (Mnod_3404, B8ILE3), glyA (Mnod_8588, B8IW84)
  (6R)-5,10-methylene-5,6,7,8-tetrahydrofolate + glycine + H2O = (6S)-5,6,7,8-tetrahydrofolate + L-serine [RHEA:15481]
  (6R)-5,10-methylene-5,6,7,8-tetrahydrofolate + D-alanine + H2O = 2-methylserine + (6S)-5,6,7,8-tetrahydrofolate [RHEA:10064]
Member: methylenetetrahydrofolate reductase (NADH) (EC 1.5.1.54); methylenetetrahydrofolate reductase [NAD(P)H] (EC 1.5.1.20). Genes: Mnod_4919 (B8IH84)
  (6S)-5-methyl-5,6,7,8-tetrahydrofolate + NAD(+) = (6R)-5,10-methylene-5,6,7,8-tetrahydrofolate + NADH + H(+) [RHEA:19821]

Pathway: tetrahydrofolate interconversion (one-carbon metabolism) in Methylobacterium nodulans ORS 2060.
